# Biosynthesis of various plant secondary metabolites - Candidatus Vallotiella adelgis
KEGG pathway vcv00999
Organism: Candidatus Vallotiella adelgis (Prokaryotes > Bacteria > Betaproteobacteria > Vallotiella)
The steps and any description are KEGG's general ones. This genome's genes are matched to them by orthology.
Class: Metabolism > Biosynthesis of other secondary metabolites

[Reactions]
  L-Methionine => S-Adenosyl-L-methionine. Orthophosphate + Diphosphate + S-Adenosyl-L-methionine <=> ATP + L-Methionine + H2O (R00177, EC 2.5.1.6). Catalysed by S-adenosylmethionine synthetase: metK (GJV44_00877).
  3-Dehydroshikimate => 3,5-Dehydroshikimate. 3-Dehydroshikimate + NADP+ <=> 3,5-Dehydroshikimate + NADPH + H+ (R12885, EC 1.1.1.25). Catalysed by shikimate dehydrogenase: aroE (GJV44_00438).
